FAD biosynthesis in Sporofaciens musculi

Class: Cofactor biosynthesis. Proteins placed by automatic annotation (unreviewed entries).

Sub-pathway: FAD from FMN
Step 1 of 1: FAD synthase (EC 2.7.7.2); riboflavin kinase (EC 2.7.1.26). Genes: ribF (GN277_11615, A0A7X3MGK2)
  FMN + ATP + H(+) = FAD + diphosphate [RHEA:17237]
  riboflavin + ATP = FMN + ADP + H(+) [RHEA:14357]
